Lyases: carbon-carbon lyases (EC 4.1) in the metabolic network rhea_SOYBN of Glycine max (Soybean) (Glycine hispida)

- phosphoenolpyruvate carboxylase: hydrogencarbonate + phosphoenolpyruvate <=> oxaloacetate + phosphate [generic compartment 1]. Genes: PEPC16 or PPC1. EC 4.1.1.31
- isocitrate lyase: D-threo-isocitrate <=> succinate + glyoxylate [generic compartment 1]. Genes: ICL1 or ICL. EC 4.1.3.1
- ribulose-bisphosphate carboxylase: D-ribulose 1,5-bisphosphate + O2 <=> 2 H(+) + 2-phosphoglycolate + (2R)-3-phosphoglycerate [generic compartment 1]. Genes: rbcL. EC 4.1.1.39
- ribulose-bisphosphate carboxylase: D-ribulose 1,5-bisphosphate + CO2 + H2O <=> 2 H(+) + 2 (2R)-3-phosphoglycerate [generic compartment 1]. Genes: rbcL. EC 4.1.1.39
- arginine decarboxylase: CO2 + agmatine <=> H(+) + L-arginine [generic compartment 1]. Genes: ADC. EC 4.1.1.19
